Pathway: alpha-Linolenic acid metabolism - Colossoma macropomum (tambaqui)
KEGG pathway cmao00592
Organism: Colossoma macropomum (tambaqui) (Eukaryotes > Animals > Fishes > Characiformes)
Genes are placed on KEGG's reference pathway by orthology. The organism may not use every step.
Class: Metabolism > Lipid metabolism

Reactions:
- OPC8-CoA => trans-2-Enoyl-OPC8-CoA. OPC8-CoA + FAD <=> trans-2-Enoyl-OPC8-CoA + FADH2 (R07888, EC 1.3.3.6). Catalysed by acyl-CoA oxidase: acox1 (118807945), acox3 (118825640).
- 3-Oxo-OPC8-CoA => OPC6-CoA. OPC6-CoA + Acetyl-CoA <=> CoA + 3-Oxo-OPC8-CoA (R07891, EC 2.3.1.16). Catalysed by acetyl-CoA acyltransferase 1: acaa1 (118798607).
- OPC6-CoA => trans-2-Enoyl-OPC6-CoA. OPC6-CoA + FAD <=> trans-2-Enoyl-OPC6-CoA + FADH2 (R07892, EC 1.3.3.6). Catalysed by acyl-CoA oxidase: acox1, acox3.
- 3-Oxo-OPC6-CoA => OPC4-CoA. OPC4-CoA + Acetyl-CoA <=> CoA + 3-Oxo-OPC6-CoA (R07895, EC 2.3.1.16). Catalysed by acetyl-CoA acyltransferase 1: acaa1.
- OPC4-CoA => trans-2-Enoyl-OPC4-CoA. OPC4-CoA + FAD <=> trans-2-Enoyl-OPC4-CoA + FADH2 (R07896, EC 1.3.3.6). Catalysed by acyl-CoA oxidase: acox1, acox3.
- 3-Oxo-OPC4-CoA => (+)-7-Isojasmonic acid CoA. (+)-7-Isojasmonic acid CoA + Acetyl-CoA <=> CoA + 3-Oxo-OPC4-CoA (R07899, EC 2.3.1.16). Catalysed by acetyl-CoA acyltransferase 1: acaa1.
- (9Z,12Z,15Z)-Octadecatrienoic acid => Stearidonic acid. (9Z,12Z,15Z)-Octadecatrienoic acid + Reduced acceptor + Oxygen <=> Stearidonic acid + Acceptor + 2 H2O (R07861, EC 1.14.19.-). Catalysed by acyl-CoA 6-desaturase (Delta-6 desaturase): fads2 (118811918).
- Phosphatidylcholine => (9Z,12Z,15Z)-Octadecatrienoic acid. Phosphatidylcholine + H2O <=> 1-Acyl-sn-glycero-3-phosphocholine + (9Z,12Z,15Z)-Octadecatrienoic acid (R07859, EC 3.1.1.4). Catalysed by secretory phospholipase A2: proca1 (118799379), 118804037, zgc:92162 (118805074), pla2g12b (118810163), pla2g12a (118810793), 118813086, 118813088, 118825154; phospholipase B1, membrane-associated: si:dkey-177p2.18 (118815663), 118815844, plb1 (118823527), 118824111; cytosolic phospholipase A2: 118802833, pla2g4aa (118804709), 118804945, 118804946, 118804947, 118804949, 118804951, 118804952, 118805116, 118805117, 118806033, 118806034, 118806035, 118806040, 118806041, 118806042, 118806044, pla2g4ab (118815281), pla2g4f.1 (118823685); calcium-independent phospholipase A2: pla2g6 (118804609); HRAS-like suppressor 3: 118806832, 118810282, 118814401.
- Phosphatidylcholine => (9Z,12Z,15Z)-Octadecatrienoic acid. Phosphatidylcholine + H2O <=> 2-Acyl-sn-glycero-3-phosphocholine + (9Z,12Z,15Z)-Octadecatrienoic acid (R07860, EC 3.1.1.32). Catalysed by HRAS-like suppressor 3: 118806832, 118810282, 118814401.
